Organism: Lupinus albus
Source: MapMan bin assignment (PLAZA 5.0)

Genes assigned to this bin (4):
Lalb_Chr17g0342311, Lalb_Chr04g0254561, Lalb_Chr10g0100241, Lalb_Chr13g0294071

MapMan bin: RNA biosynthesis > RNA polymerase II-dependent transcription > transcription co-activation > MEDIATOR complex > head module > component MED19
Identifier: 15.3.4.4.1.6
Parent bin: RNA biosynthesis > RNA polymerase II-dependent transcription > transcription co-activation > MEDIATOR complex > head module
